Pathway: Peroxisome - Mannheimia succiniciproducens
KEGG pathway msu04146
Organism: Mannheimia succiniciproducens (Prokaryotes > Bacteria > other Gammaproteobacteria > Basfia)
Genes are placed on KEGG's reference pathway by orthology. The organism may not use every step.
Class: Cellular Processes > Transport and catabolism

Genes:
- caiC (MS1358): CaiC protein [K01897; EC 6.2.1.3]
- fAA1 (MS2265): FAA1 protein [K01897; EC 6.2.1.3]
- nPY1 (MS0182): NPY1 protein [K03426; EC 3.6.1.22]
- icd (MS2370): Icd protein [K00031; EC 1.1.1.42]
- sodC (MS1704): SodC protein [K04565; EC 1.15.1.1]
- sodA (MS0389): SodA protein [K04564; EC 1.15.1.1]
